Carbohydrate-active enzymes of one genome, by CAZy family (locus or protein name [GenBank protein]).
Glycoside Hydrolases (GH) in 39 proteins; GlycosylTransferases (GT) in 57 proteins; Polysaccharide Lyases (PL) in 1 proteins; Carbohydrate Esterases (CE) in 2 proteins; Carbohydrate-Binding Modules (CBM) in 8 proteins

GH3
  NM686_008675 [WAR46573.1]
  NM686_009790 (NagZ) [WAR46783.1]
GH5
  NM686_000915 [WAR45100.1]
GH8
  NM686_005310 [WAR45937.1]
GH13
  NM686_017295 [WAR44110.1]
GH17
  NM686_001050 [WAR45127.1]
GH17+GT2
  NM686_019350 [WAR44482.1]
GH23
  NM686_011670 [WAR43057.1]
  NM686_004375 [WAR45755.1]
  NM686_011350 [WAR43000.1]
  NM686_005210 [WAR45917.1]
  NM686_015975 [WAR43859.1]
GH23+CBM50+CBM50+CBM50
  NM686_017835 [WAR44216.1]
GH30
  NM686_015185 [WAR43714.1]
GH57
  NM686_007645 [WAR46380.1]
  NM686_016705 [WAR43997.1]
  NM686_002560 [WAR45411.1]
GH73
  NM686_016805 (FlgJ) [WAR44016.1]
GH77
  NM686_007650 (MalQ) [WAR46381.1]
GH103
  NM686_000845 (MltB) [WAR45088.1]
  NM686_016780 (MltB) [WAR44011.1]
GH104
  NM686_014740 [WAR43628.1]
  NM686_003025 [WAR45502.1]
GH108
  NM686_010540 [WAR46923.1]
  NM686_017785 [WAR44206.1]
GH161
  NM686_015205 [WAR43718.1]
GH171
  NM686_015200 [WAR43717.1]
GHnc
  NM686_006730 [WAR46208.1]
  NM686_019655 [WAR44538.1]
  NM686_012425 [WAR43200.1]
  NM686_012760 [WAR43260.1]
  NM686_020330 [WAR44661.1]
  NM686_006345 [WAR46134.1]
  NM686_003975 (MltG) [WAR45679.1]
GT1
  NM686_016500 [WAR43957.1]
  NM686_015550 [WAR47070.1]
GT2
  NM686_008865 [WAR46609.1]
  NM686_005320 (BcsA) [WAR45939.1]
  NM686_010260 (PgaC) [WAR46869.1]
  NM686_008830 [WAR46602.1]
  NM686_008300 [WAR46502.1]
  NM686_008870 [WAR46610.1]
  NM686_017155 [WAR44083.1]
  NM686_001980 [WAR45304.1]
  NM686_001975 [WAR45303.1]
  NM686_006495 [WAR46162.1]
  NM686_002165 [WAR45339.1]
  NM686_006485 [WAR46160.1]
  NM686_005285 [WAR45932.1]
  NM686_007845 [WAR46418.1]
  NM686_001985 [WAR45305.1]
  NM686_005290 [WAR45933.1]
  NM686_008840 [WAR46604.1]
  NM686_004575 [WAR45794.1]
  NM686_017205 [WAR44093.1]
  NM686_006475 [WAR46158.1]
  NM686_006545 [WAR46172.1]
  NM686_005300 [WAR45935.1]
GT4
  NM686_017195 [WAR44091.1]
  NM686_006500 [WAR46163.1]
  NM686_004475 [WAR45774.1]
  NM686_017310 [WAR44113.1]
  NM686_015665 [WAR43804.1]
  NM686_002175 [WAR45341.1]
  NM686_004480 [WAR45775.1]
  NM686_006540 [WAR46171.1]
  NM686_005295 [WAR45934.1]
  NM686_017200 [WAR44092.1]
  NM686_002200 [WAR45346.1]
  NM686_004465 [WAR45772.1]
  NM686_002180 [WAR45342.1]
  NM686_017190 [WAR44090.1]
  NM686_015655 [WAR43802.1]
GT5
  NM686_007630 (GlgA) [WAR46377.1]
GT9
  NM686_009095 (WaaF) [WAR46653.1]
  NM686_009100 (WaaC) [WAR46654.1]
  NM686_002005 [WAR45309.1]
GT17
  NM686_001995 [WAR45307.1]
GT19
  NM686_013920 (LpxB) [WAR43471.1]
GT28
  NM686_001530 (MurG) [WAR45219.1]
GT30
  NM686_004510 (WaaA) [WAR45781.1]
GT35
  NM686_018070 [WAR44252.1]
GT51
  NM686_001635 [WAR45238.1]
  NM686_020860 (MtgA) [WAR44759.1]
  NM686_013895 (MrcB) [WAR43468.1]
GT56
  NM686_017125 [WAR44077.1]
GT119
  NM686_001535 (FtsW) [WAR45220.1]
  NM686_016775 (RodA) [WAR44010.1]
GTnc
  NM686_004460 [WAR45771.1]
  NM686_015670 [WAR43805.1]
PLnc
  NM686_012670 [WAR43246.1]
CE4+GH153
  NM686_010255 (PgaB) [WAR46868.1]
CE11
  NM686_001495 (LpxC) [WAR45212.1]
CBM48+GH13
  NM686_016695 (GlgX) [WAR43995.1]
  NM686_016155 (GlgX) [WAR43891.1]
  NM686_009555 [WAR46738.1]
  NM686_007635 (GlgB) [WAR46378.1]
CBM50
  NM686_015850 (LysM) [WAR43837.1]
  NM686_002220 [WAR45350.1]
  NM686_010400 [WAR46897.1]

Together, these records describe Methylomonas rapida MP1.